L-tryptophan degradation via pyruvate pathway in Kiloniella litopenaei

Class: Amino-acid degradation. Proteins placed by automatic annotation (unreviewed entries).

Sub-pathway: indole and pyruvate from L-tryptophan
Step 1 of 1: tryptophanase (EC 4.1.99.1). Genes: tnaA (WH95_02575, A0A0M2RE05)
  L-tryptophan + H2O = indole + pyruvate + NH4(+) [RHEA:19553]
